MapMan bin: Cellular respiration > oxidative phosphorylation > ATP synthase complex > peripheral MF1 subcomplex
Species: Chlamydomonas reinhardtii
Database: MapMan bin assignment (PLAZA 5.0)
Identifier: 2.4.6.2
Parent bin: Cellular respiration > oxidative phosphorylation > ATP synthase complex
Child terms with annotated genes: Cellular respiration > oxidative phosphorylation > ATP synthase complex > peripheral MF1 subcomplex > subunit alpha (1); Cellular respiration > oxidative phosphorylation > ATP synthase complex > peripheral MF1 subcomplex > subunit beta (1); Cellular respiration > oxidative phosphorylation > ATP synthase complex > peripheral MF1 subcomplex > subunit gamma (1); Cellular respiration > oxidative phosphorylation > ATP synthase complex > peripheral MF1 subcomplex > subunit delta/OSCP (1); Cellular respiration > oxidative phosphorylation > ATP synthase complex > peripheral MF1 subcomplex > subunit delta_ (1); Cellular respiration > oxidative phosphorylation > ATP synthase complex > peripheral MF1 subcomplex > subunit epsilon (1)

Cellular respiration > oxidative phosphorylation > ATP synthase complex > peripheral MF1 subcomplex > subunit alpha (1):
CHLRE_02g116750v5

Cellular respiration > oxidative phosphorylation > ATP synthase complex > peripheral MF1 subcomplex > subunit beta (1):
- CHLRE_17g698000v5 (uncharacterized protein)

Cellular respiration > oxidative phosphorylation > ATP synthase complex > peripheral MF1 subcomplex > subunit gamma (1):
CHLRE_15g635850v5

Cellular respiration > oxidative phosphorylation > ATP synthase complex > peripheral MF1 subcomplex > subunit delta/OSCP (1):
CHLRE_16g680000v5

Cellular respiration > oxidative phosphorylation > ATP synthase complex > peripheral MF1 subcomplex > subunit delta_ (1):
CHLRE_11g467707v5

Cellular respiration > oxidative phosphorylation > ATP synthase complex > peripheral MF1 subcomplex > subunit epsilon (1):
- CHLRE_10g420700v5 (uncharacterized protein)
